Clusters of the STRING functional association network
Organism: Cricetulus griseus

Mixed, incl. AF4/FMR2 family, and LCCL domain: Cdh4, Pbx4, I79_005198, Klf12, Isg20l2, I79_010112, Aff3, Dok5, Fkbp14, Aff2, Ctcf, I79_021170, Phf21b, I79_022667
Mixed, incl. LCCL domain, and DOK4/5/6, PH domain: Cdh4, Pbx4, I79_005198, Isg20l2, Dok5, Phf21b, I79_022667
AF4/FMR2 family, and Imaginal disc development: I79_010112, Aff3, Fkbp14, Ctcf, I79_021170
Shroom family, and Vitamin K catabolic process: I79_002422, I79_014697, I79_018276, I79_020852, I79_022357, I79_023861
Apoptosis induced DNA fragmentation, and Prothymosin/parathymosin: I79_000141, I79_000986, Carhsp1, Cidec, Jagn1, I79_003161, I79_003300, H671_1g1714, Hmgb4, I79_006916, I79_007492, I79_008693, H1-6, CgPICR_009866, H1-1, I79_009698, I79_010912, C1qtnf3, I79_012006, I79_012174, I79_012724, H1-5, Srl, I79_015018, I79_018503, CgPICR_015008, I79_018920, I79_019152, I79_021102, I79_021432, I79_023127, PANX-2, I79_023742, I79_024699, Dffb, I79_024740, I79_024853, Dffa
Apoptosis induced DNA fragmentation, and Prothymosin/parathymosin: I79_000141, Carhsp1, Cidec, Jagn1, I79_003161, I79_003300, H671_1g1714, Hmgb4, I79_006916, I79_007492, I79_008693, H1-6, CgPICR_009866, H1-1, I79_009698, I79_010912, I79_012006, I79_012174, I79_012724, H1-5, Srl, I79_015018, I79_018503, CgPICR_015008, I79_018920, I79_021102, I79_021432, I79_023127, I79_023742, I79_024699, Dffb, I79_024853, Dffa
Linker histone H1/H5, domain H15, and Negative regulation of apoptotic DNA fragmentation: I79_000141, Cidec, Jagn1, H671_1g1714, Hmgb4, I79_006916, I79_008693, H1-6, CgPICR_009866, H1-1, I79_010912, H1-5, I79_015018, CgPICR_015008, I79_021102, I79_021432, I79_023742, I79_024699, Dffb, Dffa
Linker histone H1/H5, domain H15, and Spermatid nucleus elongation: H671_1g1714, Hmgb4, I79_006916, I79_008693, H1-6, CgPICR_009866, H1-1, I79_010912, H1-5, I79_015018, CgPICR_015008, I79_023742
Linker histone H1/H5, and DNA binding, bending: Hmgb4, I79_006916, I79_008693, CgPICR_009866, CgPICR_015008
Linker histone H1/H5, domain H15: H1-6, I79_010912, H1-5, I79_015018, I79_023742
Negative regulation of apoptotic DNA fragmentation, and Domains present in proteins implicated in post-mortem DNA fragmentation: Cidec, Jagn1, I79_021102, I79_024699, Dffb, Dffa
Prothymosin/parathymosin, and HMG box A DNA-binding domain, conserved site: Carhsp1, I79_003161, I79_003300, I79_007492, I79_009698, I79_012006, I79_012174, I79_012724, Srl, I79_018503, I79_018920, I79_023127, I79_024853
Prothymosin/parathymosin, and N-terminal EH-domain containing protein: Carhsp1, I79_009698, I79_012724, Srl, I79_018503, I79_023127
Mixed, incl. Innexin, and Positive regulation of adiponectin secretion: I79_000986, C1qtnf3, I79_019152, PANX-2, I79_024740
Mixed, incl. GTPase GIMA/IAN/Toc, and Transcriptional activation of p53 responsive genes: I79_000993, I79_002613, Aig1, I79_007699, I79_007700, I79_007701, Gimap4, CgPICR_019818, Gimap8, Znf775, Sdr39u1, I79_011704, Znf385c, I79_012868, I79_021845, I79_023055
GTPase GIMA/IAN/Toc, and FAR-17a/AIG1-like protein: Aig1, I79_007699, I79_007700, I79_007701, Gimap4, CgPICR_019818, Gimap8, Znf775, Sdr39u1, Znf385c
AIG1 family, and FAR-17a/AIG1-like protein: Aig1, I79_007700, I79_007701, Gimap4, Gimap8
Mixed, incl. Gamma-glutamyl-peptidase activity, and HHH domain 9: Srbd1, Ccdc121, Znf512, Nrbp1, Znf362, Hdgf, CgPICR_016576, Angptl1, Top1, Znf451, Lrif1
Mixed, incl. HHH domain 9, and Negative regulation of histone H3-K9 acetylation: Srbd1, Znf362, Hdgf, Znf451, Lrif1
Gamma-glutamyl-peptidase activity, and Negative regulation of miRNA transcription: Ccdc121, Znf512, Nrbp1, CgPICR_016576, Angptl1
Mixed, incl. POU-specific domain, and OCA domain: Pou2af1, Znf687, Amer2, Ikzf2, I79_008847, Tcl1a, I79_011257, Trerf1, Znf76, Spry1, I79_016809, I79_016914, Rassf6, Znf143, Pou2f3
OCA domain, and POU-specific domain: Pou2af1, I79_008847, I79_011257, I79_016914, Pou2f3
Mixed, incl. TCL1/MTCP1 family, and Epithelial to mesenchymal transition involved in cardiac fibroblast development: Amer2, Ikzf2, Tcl1a, Trerf1, Spry1, Rassf6
Mixed, incl. Thymus epithelium morphogenesis, and FORKHEAD: I79_000252, Barx1, I79_006854, Fam180a, Foxn3, I79_008277, Cdh19, I79_009461, Foxi3, I79_011662, Syde1, CgPICR_015520, I79_016483, I79_017654, Angptl7, Zfp64, Perm1, I79_024240, I79_025489, I79_025680
Mixed, incl. Thymus epithelium morphogenesis, and FORKHEAD: Barx1, I79_006854, Foxn3, I79_008277, Cdh19, I79_009461, Foxi3, Syde1, CgPICR_015520, Zfp64, Perm1, I79_024240, I79_025489, I79_025680
Mixed, incl. Regulation of lung goblet cell differentiation, and Olfactory bulb interneuron development: I79_008277, Cdh19, I79_009461, I79_025489, I79_025680
Mixed, incl. Thymus epithelium morphogenesis, and GCM motif protein: Barx1, I79_006854, Foxi3, Syde1, CgPICR_015520, I79_024240
Mixed, incl. Chordin-like protein 1/2, and EPM2A-interacting protein 1/ZBED8-like: I79_000252, Fam180a, I79_016483, I79_017654, Angptl7
Mixed, incl. Cardiac cell fate commitment, and MDN2-binding protein: I79_001848, I79_001914, I79_002062, Clba1, I79_005064, I79_005065, I79_007273, I79_007275, I79_008464, I79_015244, I79_017817, Plaat1, Ticrr, I79_021280, Relt, I79_022617, I79_022618, Lratd2, Mtbp, I79_026195
Mixed, incl. MDN2-binding protein, and Cartilage intermediate layer protein 1/2: I79_002062, I79_005064, I79_005065, Ticrr, I79_021280, Mtbp, I79_026195
Ribosomal protein L12/P1/P2 family: CgPICR_019193, Rplp2, Rplp1, I79_023730, I79_024710
Mixed, incl. Lecithin retinol acyltransferase, and TNF receptor family, RELT: I79_007273, I79_007275, I79_017817, Plaat1, Relt, Lratd2
Mixed, incl. ENV polyprotein (coat polyprotein), and RNA-DNA hybrid ribonuclease activity: I79_000351, I79_000465, I79_000475, I79_000738, Foxm1, I79_002146, I79_002604, I79_002605, I79_003697, I79_004666, I79_004770, I79_004974, I79_006692, I79_008146, I79_008489, I79_008558, I79_011561, I79_011995, Lin52, I79_012612, I79_013008, Lin9, I79_015528, I79_015590, I79_016001, I79_016084, Mybl2, I79_018021, I79_019372, I79_019381, I79_019841, I79_019956, I79_020181, Lin54, I79_020552, I79_020784, I79_020875, I79_021251, I79_021794, I79_006127, I79_025375
Mixed, incl. ENV polyprotein (coat polyprotein), and Integrase DNA binding domain: I79_000351, I79_000465, I79_000475, I79_000738, Foxm1, I79_002146, I79_002604, I79_003697, I79_004666, I79_004770, I79_006692, I79_008146, I79_008489, I79_008558, I79_011561, Lin52, I79_012612, I79_013008, Lin9, I79_015528, I79_016001, I79_016084, Mybl2, I79_018021, I79_019372, I79_019381, I79_019841, I79_019956, I79_020181, Lin54, I79_020552, I79_020784, I79_021251, I79_021794, I79_006127, I79_025375
Mixed, incl. ENV polyprotein (coat polyprotein), and C-myb, C-terminal: I79_000351, I79_000465, I79_000475, I79_000738, Foxm1, I79_002604, I79_003697, I79_004666, I79_004770, I79_008146, I79_008489, I79_008558, I79_011561, Lin52, I79_012612, I79_013008, Lin9, I79_016001, I79_016084, Mybl2, I79_018021, I79_019372, I79_019381, I79_019841, Lin54, I79_020552, I79_020784, I79_021251, I79_021794, I79_006127, I79_025375
Mixed, incl. ENV polyprotein (coat polyprotein), and C-myb, C-terminal: I79_000351, I79_000465, I79_000475, I79_000738, Foxm1, I79_004666, I79_004770, I79_008146, I79_008489, I79_008558, Lin52, I79_013008, Lin9, I79_016001, I79_016084, Mybl2, I79_018021, I79_019372, I79_019381, I79_019841, Lin54, I79_020552, I79_020784, I79_021251, I79_021794, I79_006127
ENV polyprotein (coat polyprotein), and C-myb, C-terminal: I79_000475, Foxm1, I79_004666, I79_008146, I79_008489, I79_008558, Lin52, I79_013008, Lin9, I79_016001, I79_016084, Mybl2, I79_018021, I79_019372, I79_019381, I79_019841, Lin54, I79_020784, I79_021251, I79_021794, I79_006127
ENV polyprotein (coat polyprotein), and C-myb, C-terminal: Foxm1, I79_008146, I79_008489, I79_008558, Lin52, I79_013008, Lin9, I79_016001, Mybl2, I79_019381, I79_019841, Lin54, I79_021251, I79_021794, I79_006127
Mixed, incl. C-myb, C-terminal, and Minor groove of adenine-thymine-rich DNA binding: Foxm1, Lin52, I79_013008, Lin9, I79_016001, Mybl2, I79_019841, Lin54, I79_021251, I79_006127
Mixed, incl. Forkhead box protein M1, and Myb complex: Foxm1, Lin52, Lin9, Mybl2, Lin54
